A KEGG organism pathway
Organism: Charadrius vociferus (killdeer) (Eukaryotes > Animals > Birds > other Neoaves)
The steps and any description are KEGG's general ones. This genome's genes are matched to them by orthology.

Reaction sequence 1:
1) D-Mannose => D-Mannose 6-phosphate. ATP + D-Mannose <=> ADP + D-Mannose 6-phosphate (R01326, EC 2.7.1.1). Catalysed by hexokinase: HK2 (104293464), HK3 (104294082), HK1 (104294237), HKDC1 (104294247).
2) D-Mannose 6-phosphate <=> D-Mannose 1-phosphate (R01818, EC 5.4.2.8). Catalysed by phosphomannomutase: PMM2 (104284559), PMM1 (104295521).
3) D-Mannose 1-phosphate => GDP-mannose. GTP + D-Mannose 1-phosphate <=> Diphosphate + GDP-mannose (R00885, EC 2.7.7.13). Catalysed by mannose-1-phosphate guanylyltransferase: GMPPB (104283167), GMPPA (104285439).

Reaction sequence 2:
1) GDP-mannose => GDP-4-dehydro-6-deoxy-D-mannose. GDP-mannose <=> GDP-4-dehydro-6-deoxy-D-mannose + H2O (R00888, EC 4.2.1.47). Catalysed by GDPmannose 4,6-dehydratase: GMDS (104286655).
2) GDP-4-dehydro-6-deoxy-D-mannose => GDP-L-fucose. GDP-L-fucose + NADP+ <=> GDP-4-dehydro-6-deoxy-D-mannose + NADPH + H+ (R05692, EC 1.1.1.271). Catalysed by GDP-L-fucose synthase: GFUS (104283997).

Further reactions:
- D-Fructose 6-phosphate <=> D-Mannose 6-phosphate. D-Mannose 6-phosphate <=> D-Fructose 6-phosphate (R00772, EC 5.3.1.8). Catalysed by mannose-6-phosphate isomerase: MPI (104287960).
- D-Fructose => D-Fructose 6-phosphate. ATP + D-Fructose <=> ADP + D-Fructose 6-phosphate (R00760, EC 2.7.1.1). Catalysed by hexokinase: HK2, HK3, HK1, HKDC1.
- D-Fructose 6-phosphate => D-Fructose 1,6-bisphosphate. ATP + D-Fructose 6-phosphate <=> ADP + D-Fructose 1,6-bisphosphate (R00756, EC 2.7.1.11). Catalysed by 6-phosphofructokinase 1: 104288553, 104291815, PFKP (104295364).
- D-Fructose 1,6-bisphosphate => D-Fructose 6-phosphate. D-Fructose 1,6-bisphosphate + H2O <=> D-Fructose 6-phosphate + Orthophosphate (R00762, EC 3.1.3.11). Catalysed by fructose-1,6-bisphosphatase I: 104287170, 104287187.
- D-Fructose 1,6-bisphosphate <=> D-Glyceraldehyde 3-phosphate. D-Fructose 1,6-bisphosphate <=> Glycerone phosphate + D-Glyceraldehyde 3-phosphate (R01068, EC 4.1.2.13). Catalysed by fructose-bisphosphate aldolase, class I: ALDOB (104285358), ALDOC (104286626).
- D-Glyceraldehyde 3-phosphate <=> Glycerone phosphate (R01015, EC 5.3.1.1). Catalysed by triosephosphate isomerase (TIM): TPI1 (104292972).
- beta-D-Fructose 2,6-bisphosphate => D-Fructose 6-phosphate. beta-D-Fructose 2,6-bisphosphate + H2O <=> D-Fructose 6-phosphate + Orthophosphate (R00763, EC 3.1.3.46). Catalysed by 6-phosphofructo-2-kinase / fructose-2,6-biphosphatase 3: PFKFB3 (104284609); fructose-2,6-bisphosphatase: TIGAR (104294624); 6-phosphofructo-2-kinase / fructose-2,6-biphosphatase 2: PFKFB2 (104289281); 6-phosphofructo-2-kinase / fructose-2,6-biphosphatase 4: 104291944.
- D-Fructose 1-phosphate <=> Glycerone phosphate + D-Glyceraldehyde (R02568, EC 4.1.2.13). Catalysed by fructose-bisphosphate aldolase, class I: ALDOB, ALDOC.
- D-Glyceraldehyde => D-Glyceraldehyde 3-phosphate. ATP + D-Glyceraldehyde <=> ADP + D-Glyceraldehyde 3-phosphate (R01059, EC 2.7.1.28). Catalysed by triose/dihydroxyacetone kinase / FAD-AMP lyase (cyclizing): TKFC (104288860).
- beta-D-Fructose 2,6-bisphosphate => beta-D-Fructose 6-phosphate. beta-D-Fructose 2,6-bisphosphate + H2O <=> beta-D-Fructose 6-phosphate + Orthophosphate (R02731, EC 3.1.3.46). Catalysed by 6-phosphofructo-2-kinase / fructose-2,6-biphosphatase 3: PFKFB3; fructose-2,6-bisphosphatase: TIGAR.
- D-Sorbitol <=> D-Fructose. D-Sorbitol + NAD+ <=> D-Fructose + NADH + H+ (R00875, EC 1.1.1.14). Catalysed by L-iditol 2-dehydrogenase: SORD (104293627).
- D-Sorbitol <=> alpha-D-Glucose. D-Sorbitol + NADP+ <=> alpha-D-Glucose + NADPH + H+ (R01787, EC 1.1.1.21). Catalysed by aldehyde reductase: 104281615, 104281616, 104281712, 104281713, 104281714, 104281715.
- L-Fucose => L-Fucose 1-phosphate. ATP + L-Fucose <=> ADP + L-Fucose 1-phosphate (R03161, EC 2.7.1.52). Catalysed by fucokinase: FCSK (104284892).
- L-Fucose 1-phosphate <=> GDP-L-fucose. GTP + L-Fucose 1-phosphate <=> Diphosphate + GDP-L-fucose (R01951, EC 2.7.7.30). Catalysed by fucose-1-phosphate guanylyltransferase: FPGT (104285493).
- L-Fuconate => 2-Dehydro-3-deoxy-L-fuconate. L-Fuconate <=> 2-Dehydro-3-deoxy-L-fuconate + H2O (R03688, EC 4.2.1.68). Catalysed by L-fuconate dehydratase: ENOSF1 (104287912).

Compounds on the reference map, across all species:
D-Fructose 6-phosphate; D-Fructose; GDP-mannose; Glycerone phosphate; D-Glyceraldehyde 3-phosphate; D-Mannose; (S)-Lactate; L-Sorbose; alpha-D-Glucose; D-Mannose 6-phosphate; GDP-L-fucose; D-Fructose 1,6-bisphosphate; Mannitol; (S)-Lactaldehyde; Mannan; L-Rhamnose; D-Glyceraldehyde; D-Mannose 1-phosphate; D-Mannitol 1-phosphate; beta-D-Fructose 2,6-bisphosphate; D-Sorbitol; L-Rhamnulose; GDP-D-mannuronate; L-Fucose; D-Fructose 1-phosphate; Sorbitol 6-phosphate; L-Fuculose 1-phosphate; L-Rhamnulose 1-phosphate; GDP-4-dehydro-6-deoxy-D-mannose; Fructan; D-Allose; L-Fuconate; L-Fuculose; (Alginate)n; L-Rhamnonate; L-Rhamnofuranose; 1,4-beta-D-Mannan; Sorbose 1-phosphate; D-Allose 6-phosphate; GDP-6-deoxy-D-talose; L-Fucose 1-phosphate; L-Rhamnono-1,4-lactone; GDP-6-deoxy-D-mannose; beta-D-Fructose 2-phosphate; 2-Dehydro-3-deoxy-L-fuconate; 2-Dehydro-3-deoxy-L-rhamnonate; (beta-D-Mannuronate)n; Oligouronide with 4-deoxy-alpha-L-erythro-hex-4-enopyranuronosyl group; ADP-mannose; 2-(alpha-D-Mannosyl)-3-phosphoglycerate; 2-O-(alpha-D-Mannosyl)-D-glycerate; L-Fucono-1,5-lactone; D-Allulose 6-phosphate; 2,4-Diketo-3-deoxy-L-fuconate; beta-L-Fucopyranose

This pathway is Fructose and mannose metabolism - Charadrius vociferus (killdeer).
KEGG pathway cvf00051
Class: Metabolism > Carbohydrate metabolism

Modules complete in this genome:
- GDP-L-Fuc biosynthesis, GDP-Man => GDP-L-Fuc (M01016)
- GDP-Man biosynthesis, Man => GDP-Man (M01015)
- GDP-Man biosynthesis, Fru-6P => GDP-Man (M01000)

Related pathways:
- Glycolysis / Gluconeogenesis; Galactose metabolism; Ascorbate and aldarate metabolism; N-Glycan biosynthesis; Amino sugar and nucleotide sugar metabolism; Pyruvate metabolism
